Urea degradation in Durio zibethinus

Class: Nitrogen metabolism. Proteins placed by automatic annotation (unreviewed entries).

Sub-pathway: CO(2) and NH(3) from urea (urease route)
Step 1 of 1: urease (EC 3.5.1.5). Genes: LOC111282747 (A0A6P5XEF1), LOC111317476 (A0A6P6BEU4)
  urea + 2 H2O + H(+) = hydrogencarbonate + 2 NH4(+) [RHEA:20557]
